Tetrahydromonapterin Biosynthesis (SMP0471382, PW491942)

Organism: Oxalobacter formigenes OXCC13
Category: Metabolite Pathway / Metabolic
Propagated by homology from SMP0002057

Description
This pathway demonstrates the biosynthesis of tetrahydromonapterin in E.coli. However, it is still unclear about biological role of tetrahydromonapterin. GTP cyclohydrolase 1 generates formic acid and 7,8-dihydroneopterin 3'-triphosphate with cofactor GTP and water. 7,8-dihydroneopterin 3'-triphosphate is converted to dihydromonapterin-triphosphate by d-erythro-7,8-dihydroneopterin triphosphate epimerase (folX). Later, dihydromonapterin-triphosphate is hydroxylated to dihydromethysticin, and eventually form tetrahydromonapterin via dihydromonapterin reductase (folM) with cofactor NADPH.

Compounds and other labels in the diagram
7,8-dihydroneopterin 3'-triphosphate; Dihydromethysticin; Dihydromonapterin-triphosphate; Formic acid; Guanosine triphosphate; Hydrogen Ion; NADP; NADPH; Phosphate; Tetrahydromonapterin; Water